L-methionine biosynthesis via salvage pathway in Halalkalibacter akibai JCM 9157

Class: Amino-acid biosynthesis. Proteins placed by automatic annotation (unreviewed entries).

Sub-pathway: S-methyl-5-thio-alpha-D-ribose 1-phosphate from S-methyl-5'-thioadenosine (hydrolase route)
Step 2 of 2: S-methyl-5-thioribose kinase (EC 2.7.1.100). Genes: mtnK (JCM9157_3975, W4QXV8)
  5-(methylsulfanyl)-D-ribose + ATP = 5-(methylsulfanyl)-alpha-D-ribose 1-phosphate + ADP + H(+) [RHEA:22312]

Sub-pathway: L-methionine from S-methyl-5-thio-alpha-D-ribose 1-phosphate
Step 1 of 6: S-methyl-5-thioribose-1-phosphate isomerase (EC 5.3.1.23). Genes: mtnA (JCM9157_3974, W4QXC9)
  5-(methylsulfanyl)-alpha-D-ribose 1-phosphate = 5-(methylsulfanyl)-D-ribulose 1-phosphate [RHEA:19989]
Step 2 of 6: methylthioribulose 1-phosphate dehydratase (EC 4.2.1.109). Genes: mtnB (JCM9157_3978, W4QX99)
  5-(methylsulfanyl)-D-ribulose 1-phosphate = 5-methylsulfanyl-2,3-dioxopentyl phosphate + H2O [RHEA:15549]
Step 3 of 6: 2,3-diketo-5-methylthiopentyl-1-phosphate enolase (EC 5.3.2.5). Genes: mtnW (JCM9157_3976, W4QYL2)
  5-methylsulfanyl-2,3-dioxopentyl phosphate = 2-hydroxy-5-methylsulfanyl-3-oxopent-1-enyl phosphate [RHEA:18769]
Step 4 of 6: 2-hydroxy-3-keto-5-methylthiopentenyl-1-phosphate phosphatase (EC 3.1.3.87). Genes: mtnX (JCM9157_3977, W4QZM0)
  2-hydroxy-5-methylsulfanyl-3-oxopent-1-enyl phosphate + H2O = 1,2-dihydroxy-5-(methylsulfanyl)pent-1-en-3-one + phosphate [RHEA:14481]
Step 5 of 6: acireductone dioxygenase (Fe(2+)-requiring) (EC 1.13.11.54); acireductone dioxygenase (Ni(2+)-requiring) (EC 1.13.11.53). Genes: mtnD (JCM9157_3979, W4QXD4)
  1,2-dihydroxy-5-(methylsulfanyl)pent-1-en-3-one + O2 = 4-methylsulfanyl-2-oxobutanoate + formate + 2 H(+) [RHEA:24504]
  1,2-dihydroxy-5-(methylsulfanyl)pent-1-en-3-one + O2 = 3-(methylsulfanyl)propanoate + CO + formate + 2 H(+) [RHEA:14161]

Not placed at a step:
Other members. Genes: JCM9157_1213 (W4QPY1)
